MapMan bin: Photosynthesis > photophosphorylation > Cytb6/f to PS-I electron carriers > cytochrome hemoprotein (Cytc6a)
Species: Calamus simplicifolius
Database: MapMan bin assignment (PLAZA 5.0)
Identifier: 1.1.3.2
Parent bin: Photosynthesis > photophosphorylation > Cytb6/f to PS-I electron carriers

Genes assigned to this bin (1):
- CALSI_Maker00040392
